Organism: Olea europaea
Source: MapMan bin assignment (PLAZA 5.0)

Oxidoreductase (1):
Oeu031301.1

Isomerase (3):
Oeu010999.1, Oeu025371.1, Oeu054513.2

Isomerase (2):
Oeu021211.1, Oeu037757.1

Isomerase (6):
Oeu037851.1, Oeu033504.1, Oeu059445.1, Oeu028237.2, Oeu002869.1, Oeu043941.1

Isomerase (3):
Oeu053701.1 Oeu059103.2 Oeu064809.1

Isomerase (2):
Oeu053701.1, Oeu064809.1

MapMan bin: Protein modification > cysteine disulfide formation > endoplasmic reticulum
Identifier: 18.12.1
Parent bin: Protein modification > cysteine disulfide formation
Child terms with annotated genes: Protein modification > cysteine disulfide formation > endoplasmic reticulum > thiol-disulfide oxidoreductase (ERO) (1); Protein modification > cysteine disulfide formation > endoplasmic reticulum > protein disulfide isomerase (PDI-M) (3); Protein modification > cysteine disulfide formation > endoplasmic reticulum > protein disulfide isomerase (PDI-B) (2); Protein modification > cysteine disulfide formation > endoplasmic reticulum > protein disulfide isomerase (PDI-L) (6); Protein modification > cysteine disulfide formation > endoplasmic reticulum > protein disulfide isomerase (PDI-A) (3); Protein modification > cysteine disulfide formation > endoplasmic reticulum > protein disulfide isomerase (PDI-S) (2)
